Organism: Acaryochloris marina MBIC11017, genome GCF_000018105.1 (Cyanobacteriota); 19 of 23 orthologous groups of one pathway present.

- AroGA, 3-deoxy-D-arabino-heptulosonate 7-phosphate (DAHP) synthase (COG2876; EC 2.5.1.54): AM1_RS24555 (WP_012165618.1, 353 aa)
- AroG1, 3-deoxy-D-arabino-heptulosonate 7-phosphate (DAHP) synthase (COG0722; EC 2.5.1.54): AM1_RS06170 (WP_012161952.1, 355 aa)
- AroB, 3-dehydroquinate synthetase (COG0337; EC 4.2.3.4): AM1_RS24320 (WP_012165574.1, 372 aa)
- AroQ, 3-dehydroquinate dehydratase (COG0757; EC 4.2.1.10): AM1_RS08675 (WP_012162458.1, 149 aa)
- AroE, Shikimate 5-dehydrogenase (COG0169; EC 1.1.1.25): AM1_RS14350 (WP_012163577.1, 292 aa)
- AroK, Shikimate kinase (COG0703; EC 2.7.1.71): AM1_RS21120 (WP_012164934.1, 182 aa)
- AroA, 5-enolpyruvylshikimate-3-phosphate synthase (COG0128; EC 2.5.1.19): AM1_RS10370 (WP_012162793.1, 446 aa)
- AroC, Chorismate synthase (COG0082; EC 4.2.3.5): AM1_RS05065 (WP_012161728.1, 364 aa)
- PheA, Chorismate mutase (COG1605; EC 5.4.99.5): AM1_RS10490 (WP_012162817.1, 232 aa)
- AroH, Chorismate mutase AroH (COG4401; EC 5.4.99.5): AM1_RS00065 (WP_012160721.1, 139 aa), AM1_RS28830 (WP_187152963.1, 137 aa)
- PheA2, Prephenate dehydratase (COG0077; EC 4.2.1.51): AM1_RS08220 (WP_012162364.1, 294 aa)
- TyrA, Prephenate dehydrogenase (COG0287; EC 1.3.1.12): AM1_RS13340 (WP_012163373.1, 278 aa)
- TrpE, Anthranilate/para-aminobenzoate synthases component I (COG0147): AM1_RS23290 (WP_041660278.1, 514 aa), AM1_RS24270 (WP_012165566.1, 470 aa), AM1_RS29835 (WP_012166745.1, 439 aa)
- PabA, Anthranilate/para-aminobenzoate synthase component II (glutamine amidotransferase) (COG0512): AM1_RS06375 (WP_010468454.1, 199 aa)
- TrpD, Anthranilate phosphoribosyltransferase glycosyltransferase domain (COG0547; EC 2.4.2.18): AM1_RS13295 (WP_012163364.1, 347 aa), AM1_RS19860 (WP_012164690.1, 350 aa)
- TrpF, Phosphoribosylanthranilate isomerase (COG0135; EC 5.3.1.24): AM1_RS07305 (WP_012162179.1, 217 aa)
- TrpC, Indole-3-glycerol phosphate synthase (COG0134; EC 4.1.1.48): AM1_RS19745 (WP_012164664.1, 303 aa)
- TrpA, Tryptophan synthase alpha chain (COG0159; EC 4.2.1.20): AM1_RS05990 (WP_012161914.1, 267 aa)
- TrpB, Tryptophan synthase beta chain (COG0133; EC 4.2.1.20): AM1_RS21790 (WP_012165058.1, 418 aa)
Not found in this genome: AroG2 (COG3200), AroD (COG0710), AroK2 (COG1685), TrpB2 (COG1350)

Pathway or system: Aromatic amino acid biosynthesis.
